Organism: Acidimicrobium ferrooxidans DSM 10331. Proteins placed by automatic annotation (unreviewed entries).

Sub-pathway: AMP from ADP
Step 1 of 1: adenylate kinase (EC 2.7.4.3). Genes: adk (Afer_0419, C7M2Z3)
  AMP + ATP = 2 ADP [RHEA:12973]

Pathway: AMP biosynthesis via salvage pathway (purine metabolism) in Acidimicrobium ferrooxidans DSM 10331.
